# Solute transport > carrier-mediated transport > DMT superfamily > NST-TPT group > nucleotide sugar transporter (CSTLP)

Organism: Setaria viridis
Source: MapMan bin assignment (PLAZA 5.0)

Genes assigned to this bin (4):
- LOC117844844 (CMP-sialic acid transporter 2)
- LOC117850561 (CMP-sialic acid transporter 2)
- LOC117853872 (CMP-sialic acid transporter 1)
- LOC117860530 (CMP-sialic acid transporter 1)

Identifier: 24.2.1.1.7
Parent bin: Solute transport > carrier-mediated transport > DMT superfamily > NST-TPT group
